UDP-alpha-D-glucuronate biosynthesis in Flavimobilis marinus

Class: Nucleotide-sugar biosynthesis. Proteins placed by automatic annotation (unreviewed entries).

Sub-pathway: UDP-alpha-D-glucuronate from UDP-alpha-D-glucose
Step 1 of 1: UDP-glucose 6-dehydrogenase (EC 1.1.1.22). Genes: SAMN04488035_0518 (A0A1I2DDT0), SAMN04488035_1838 (A0A1I2GM85)
  UDP-alpha-D-glucose + 2 NAD(+) + H2O = UDP-alpha-D-glucuronate + 2 NADH + 3 H(+) [RHEA:23596]
